adenine and adenosine salvage II

Organism: Zea mays CML228
Source: MaizeGDB_E2P2_CML228 E2P2 pathway table (computationally predicted pathway/genome database)

Identifier: PWY-6605
Synonyms: adenosine nucleosides salvage II
Pathway class: Adenine and Adenosine Salvage
Linked pathways: adenosine -> adenosine nucleotides degradation II
Evidence in the reference record: experimental

Summary (from the reference record of this pathway):
Adenosine nucleotides can be synthesized de novo. In that route AMP (AMP) is synthesized via inosine-5'-phosphate (IMP) and adenylo-succinate, which is converted to AMP by the action of adenylosuccinate lyase (see adenosine nucleotides de novo biosynthesis). Note that the free base adenine or the ribonucleoside adenosine are not produced via the de novo pathway. Many organisms can also recycle adenosine nucleotides by a combination of degradation and salvage pathways. The degradation pathways are responsible for the conversion of the nucleotides to the nucleoside (adenosine) and free base form (adenine), and further degradation to compounds that can be catabolized to basic building blocks (for example, see adenosine nucleotides degradation II). The pathway described here is found in both prokaryotic and eukaryotic organisms. In it the purine nucleoside is first hydrolyzed to ribose and an adenine base by nucleoside hydrolases. The bases are then converted to the mononucleotide form AMP by adenine-guanine phosphoribosyltransferase, which utilizes 5-phospho-α-D-ribose 1-diphosphate. The pathway has been described in both prokaryotes [PMID 4328693, 11027694] and green plants [PMID 861230, 12010467]. Other routes from adenosine to AMP are described in adenine and adenosine salvage I and adenine and adenosine salvage VI.

Steps:
1. H2O + adenosine => D-ribofuranose + adenine (EC 3.2.2.7; ADENOSINE-NUCLEOSIDASE-RXN)
   enzyme: adenosine nucleosidase, encoded by Zm00022ab355740
2. adenine + 5-phospho-α-D-ribose 1-diphosphate => AMP + diphosphate (EC 2.4.2.7; ADENPRIBOSYLTRAN-RXN)
   enzyme: adenine phosphoribosyltransferase, encoded by Zm00022ab031630, Zm00022ab078630, Zm00022ab136390, Zm00022ab186590, Zm00022ab211380, Zm00022ab250790, Zm00022ab314690

Genes (8): Zm00022ab355740, Zm00022ab031630, Zm00022ab078630, Zm00022ab136390, Zm00022ab186590, Zm00022ab211380, Zm00022ab250790, Zm00022ab314690
